Pathway: Monobactam biosynthesis - Flavobacterium enshiense
KEGG pathway feh00261
Organism: Flavobacterium enshiense (Prokaryotes > Bacteria > Bacteroidota > Flavobacterium)
Genes are placed on KEGG's reference pathway by orthology. The organism may not use every step.
Class: Metabolism > Biosynthesis of other secondary metabolites

[Reactions]
- L-Aspartate => 4-Phospho-L-aspartate. ATP + L-Aspartate <=> ADP + 4-Phospho-L-aspartate (R00480, EC 2.7.2.4). Catalysed by aspartate kinase: LZF87_02110; bifunctional aspartokinase / homoserine dehydrogenase 1: thrA (LZF87_11985).
- Sulfate => Adenylyl sulfate. ATP + Sulfate <=> Diphosphate + Adenylyl sulfate (R00529, EC 2.7.7.4). Catalysed by sulfate adenylyltransferase subunit 1: LZF87_08675; sulfate adenylyltransferase subunit 2: LZF87_08670.
- Pyruvate + L-Aspartate 4-semialdehyde => (2S,4S)-4-Hydroxy-2,3,4,5-tetrahydrodipicolinate. L-Aspartate 4-semialdehyde + Pyruvate <=> (2S,4S)-4-Hydroxy-2,3,4,5-tetrahydrodipicolinate + H2O (R10147, EC 4.3.3.7). Catalysed by 4-hydroxy-tetrahydrodipicolinate synthase: dapA (LZF87_12300).
- (2S,4S)-4-Hydroxy-2,3,4,5-tetrahydrodipicolinate => 2,3,4,5-Tetrahydrodipicolinate. 2,3,4,5-Tetrahydrodipicolinate + NAD+ + H2O <=> (2S,4S)-4-Hydroxy-2,3,4,5-tetrahydrodipicolinate + NADH + H+ (R04198, EC 1.17.1.8). Catalysed by 4-hydroxy-tetrahydrodipicolinate reductase: dapB (LZF87_07040).
- (2S,4S)-4-Hydroxy-2,3,4,5-tetrahydrodipicolinate => 2,3,4,5-Tetrahydrodipicolinate. 2,3,4,5-Tetrahydrodipicolinate + NADP+ + H2O <=> (2S,4S)-4-Hydroxy-2,3,4,5-tetrahydrodipicolinate + NADPH + H+ (R04199, EC 1.17.1.8). Catalysed by 4-hydroxy-tetrahydrodipicolinate reductase: dapB.

[Other genes on the map]
- LZF87_04295: aspartate-semialdehyde dehydrogenase [K00133; EC 1.2.1.11]
